# Insulin signaling pathway - Anser cygnoides (swan goose)
KEGG pathway acyg04910
Organism: Anser cygnoides (swan goose) (Eukaryotes > Animals > Birds > Anseriformes)
Derived from the reference map by orthology, which does not show that the pathway is active here.
Class: Organismal Systems > Endocrine system

Insulin binding to its receptor results in the tyrosine phosphorylation of insulin receptor substrates (IRS) by the insulin receptor tyrosine kinase (INSR). This allows association of IRSs with the regulatory subunit of phosphoinositide 3-kinase (PI3K). PI3K activates 3-phosphoinositide-dependent protein kinase 1 (PDK1), which activates Akt, a serine kinase. Akt in turn deactivates glycogen synthase kinase 3 (GSK-3), leading to activation of glycogen synthase (GYS) and thus glycogen synthesis. Activation of Akt also results in the translocation of GLUT4 vesicles from their intracellular pool to the plasma membrane, where they allow uptake of glucose into the cell. Akt also leads to mTOR-mediated activation of protein synthesis by eIF4 and p70S6K. The translocation of GLUT4 protein is also elicited through the CAP/Cbl/TC10 pathway, once Cbl is phosphorylated by INSR. Other signal transduction proteins interact with IRS including GRB2. GRB2 is part of the cascade including SOS, RAS, RAF and MEK that leads to activation of mitogen-activated protein kinase (MAPK) and mitogenic responses in the form of gene transcription. SHC is another substrate of INSR. When tyrosine phosphorylated, SHC associates with GRB2 and can thus activate the RAS/MAPK pathway independently of IRS-1.

[Interactions and regulation (reference wiring, genes placed by orthology)]
SORBS1 binds FLOT2/FLOT1.
RAPGEF1 binds CBL.
RAPGEF1 activates RHOQ.
CRK/CRKL activates RHOQ.
EXOC7 binds RHOQ.
SOCS1/SOCS3/SOCS4 inhibits INSR by dephosphorylation.
INSR activates SH2B2, CBL, SHC1 group (SHC1, SHC2, SHC3, SHC4) and IRS1/IRS4/IRS2 by phosphorylation.
SH2B2 activates and inhibits CBL.
IRS1/IRS4/IRS2 activates GRB2 and PIK3CA group (PIK3CA, PIK3CD, PIK3CB, PIK3R3, PIK3R1, PIK3R2).
PIK3CA group activates PRKCZ/PRKCI, PDPK1 and the complex of RPTOR + MTOR via Phosphatidylinositol-3,4,5-trisphosphate.
PRKCZ/PRKCI acts indirectly on SREBF1.
SREBF1 indirectly activates ACACA/ACACB, FASN and HK2 group (HK2, HK3, GCK, 106030903 [HK], 106030908 [HK]).
PDPK1 activates AKT3/AKT1/AKT2 and RPS6KB2/RPS6KB1 by phosphorylation.
PDPK1 activates PRKCZ/PRKCI by phosphorylation.
AKT3/AKT1/AKT2 activates PDE3B and the complex of RPTOR + MTOR by phosphorylation.
AKT3/AKT1/AKT2 inhibits FOXO1, GSK3B and TSC2 by phosphorylation.
AKT3/AKT1/AKT2 acts indirectly on PPP1CC group (PPP1CC, PPP1CB, PPP1CA, PPP1R3B, PPP1R3D, PPP1R3C, PPP1R3A, 106033162 [PPP1R3], 136786272 [PPP1R3]).
GSK3B inhibits GYS2/136788644 [GYS]/136789315 [GYS] by phosphorylation.
GYS2/136788644 [GYS]/136789315 [GYS] activates Starch.
FOXO1 dissociates from PPARGC1A.
FOXO1 induces expression of G6PC1/G6PC2, 106045365 [FBP]/106045370 [FBP] and PCK1/PCK2/136788786 [pckA].
PPP1CC group inhibits PHKG1 group (PHKG1, CALML4, CALM3, CALM2, CALM1, PHKA2, PHKA1, PHKB, 106038708 [CALM]) by dephosphorylation.
PPP1CC group activates GYS2/136788644 [GYS]/136789315 [GYS] by dephosphorylation.
PHKG1 group activates PYGL group (PYGL, PYGB, 136788781 [PYG], 136789273 [PYG]) by phosphorylation.
PYGL group inhibits Starch.
PDE3B inhibits 3',5'-Cyclic AMP.
3',5'-Cyclic AMP activates PRKACB group (PRKACB, PRKAR2A, PRKAR1A, PRKAR2B, PRKAR1B).
The complex of RPTOR + MTOR activates RPS6KB2/RPS6KB1 by phosphorylation.
The complex of RPTOR + MTOR inhibits EIF4EBP1 by phosphorylation.
EIF4EBP1 inhibits EIF4E2/EIF4E1B/EIF4E.
RPS6KB2/RPS6KB1 activates RPS6.
GRB2 activates SOS2/SOS1.
SOS2/SOS1 activates HRAS/KRAS/NRAS.
HRAS/KRAS/NRAS activates BRAF/RAF1.
BRAF/RAF1 activates MAP2K1/MAP2K2 by phosphorylation.
MAP2K1/MAP2K2 activates MAPK1 by phosphorylation.
MAPK1 activates MKNK1/MKNK2 by phosphorylation.
MKNK1/MKNK2 activates EIF4E2/EIF4E1B/EIF4E by phosphorylation.
SHC1 group activates GRB2.
PTPN1 inhibits INSR and IRS1/IRS4/IRS2 by dephosphorylation.
INPPL1/106042953 [SHIP2] inhibits Phosphatidylinositol-3,4,5-trisphosphate.
INPP5A inhibits Phosphatidylinositol-3,4,5-trisphosphate.
PRKAA2 group (PRKAA2, PRKAA1, PRKAB1, PRKAB2, PRKAG1, PRKAG3, PRKAG2) inhibits ACACA/ACACB by phosphorylation.
INS activates INSR.
MAPK10/MAPK8/MAPK9 inhibits IRS1/IRS4/IRS2 by phosphorylation.
IKBKB inhibits IRS1/IRS4/IRS2 by phosphorylation.
PTPRF inhibits INSR and IRS1/IRS4/IRS2 by dephosphorylation.
PTPRF acts indirectly on SHC1 group.
The complex of TSC2 + TSC1 inhibits RHEB.
RHEB activates the complex of RPTOR + MTOR.

[Genes]
INS (106042601): insulin [K04526]
INSR (106044962): insulin receptor isoform X1 [K04527; EC 2.7.10.1]
IRS1 (106036186): insulin receptor substrate 1 [K16172]
IRS4 (106038523): insulin receptor substrate 4 [K07187]
IRS2 (106044455): insulin receptor substrate 2 [K07187]
PIK3R3 (106033049): phosphatidylinositol 3-kinase regulatory subunit gamma isoform X3 [K02649]
PIK3R1 (106042106): phosphatidylinositol 3-kinase regulatory subunit alpha isoform X3 [K02649]
PIK3R2 (106045000): phosphatidylinositol 3-kinase regulatory subunit beta isoform X2 [K02649]
PIK3CA (106032026): phosphatidylinositol 4,5-bisphosphate 3-kinase catalytic subunit alpha isoform [K00922; EC 2.7.1.153]
PIK3CD (106044285): phosphatidylinositol 4,5-bisphosphate 3-kinase catalytic subunit delta isoform isoform X2 [K00922; EC 2.7.1.153]
PIK3CB (106040311): phosphatidylinositol 4,5-bisphosphate 3-kinase catalytic subunit beta isoform [K00922; EC 2.7.1.153]
PDPK1 (106046039): 3-phosphoinositide-dependent protein kinase 1 isoform X2 [K06276; EC 2.7.11.1]
AKT3 (106049522): RAC-gamma serine/threonine-protein kinase isoform X1 [K04456; EC 2.7.11.1]
AKT1 (106037213): RAC-alpha serine/threonine-protein kinase [K04456; EC 2.7.11.1]
AKT2 (106049631): RAC-beta serine/threonine-protein kinase [K04456; EC 2.7.11.1]
GSK3B (106037022): glycogen synthase kinase-3 beta isoform X1 [K03083; EC 2.7.11.26]
GYS2 (106038297): glycogen [starch] synthase, liver isoform X1 [K00693; EC 2.4.1.11]
136788644: LOW QUALITY PROTEIN: glycogen [starch] synthase, muscle-like [K00693; EC 2.4.1.11]
136789315: LOW QUALITY PROTEIN: glycogen [starch] synthase, muscle-like [K00693; EC 2.4.1.11]
PPP1CC (106031410): serine/threonine-protein phosphatase PP1-gamma catalytic subunit [K06269; EC 3.1.3.16]
PPP1CB (106029776): serine/threonine-protein phosphatase PP1-beta catalytic subunit [K06269; EC 3.1.3.16]
PPP1CA (125180844): serine/threonine-protein phosphatase PP1-alpha catalytic subunit [K06269; EC 3.1.3.16]
PPP1R3B (106046100): protein phosphatase 1 regulatory subunit 3B [K07189]
PPP1R3D (106040819): protein phosphatase 1 regulatory subunit 3D [K07189]
PPP1R3C (106042960): protein phosphatase 1 regulatory subunit 3C isoform X2 [K07189]
PPP1R3A (106042060): protein phosphatase 1 regulatory subunit 3A [K07189]
106033162: protein phosphatase 1 regulatory subunit 3E-like [K07189]
136786272: protein phosphatase 1 regulatory subunit 3C-B-like isoform X2 [K07189]
PHKG1 (106041427): phosphorylase b kinase gamma catalytic chain, skeletal muscle/heart isoform [K00871; EC 2.7.11.19]
PHKA2 (106037817): phosphorylase b kinase regulatory subunit alpha, liver isoform isoform X1 [K07190]
PHKA1 (106049532): phosphorylase b kinase regulatory subunit alpha, skeletal muscle isoform isoform X1 [K07190]
PHKB (106039581): phosphorylase b kinase regulatory subunit beta isoform X5 [K07190]
CALML4 (106043683): calmodulin-like protein 4 [K02183]
106038708: calmodulin, striated muscle [K02183]
CALM3 (136787514): calmodulin-3 [K02183]
CALM2 (106029779): calmodulin-2 [K02183]
CALM1 (106036749): calmodulin-1 [K02183]
PYGL (106049305): glycogen phosphorylase, liver form [K00688; EC 2.4.1.1]
PYGB (106044725): glycogen phosphorylase, brain form [K00688; EC 2.4.1.1]
136788781: LOW QUALITY PROTEIN: glycogen phosphorylase, muscle form-like [K00688; EC 2.4.1.1]
136789273: LOW QUALITY PROTEIN: glycogen phosphorylase, muscle form-like [K00688; EC 2.4.1.1]
PDE3B (106040925): cGMP-inhibited 3',5'-cyclic phosphodiesterase 3B isoform X1 [K13296; EC 3.1.4.17]
PRKACB (106034038): cAMP-dependent protein kinase catalytic subunit beta isoform X1 [K04345; EC 2.7.11.11]
PRKAR2A (106035471): cAMP-dependent protein kinase type II-alpha regulatory subunit [K04739]
PRKAR1A (106034773): cAMP-dependent protein kinase type I-alpha regulatory subunit [K04739]
PRKAR2B (106042032): cAMP-dependent protein kinase type II-beta regulatory subunit isoform X1 [K04739]
PRKAR1B (106033526): cAMP-dependent protein kinase type I-beta regulatory subunit [K04739]
PRKCZ (106044643): protein kinase C zeta type isoform X1 [K18952; EC 2.7.11.13]
PRKCI (106031987): protein kinase C iota type isoform X2 [K06069; EC 2.7.11.13]
FLOT2 (106049420): flotillin-2 isoform X5 [K07192]
FLOT1 (125181343): flotillin-1 [K07192]
SH2B2 (106041497): SH2B adapter protein 2 [K07193]
SORBS1 (106029990): LOW QUALITY PROTEIN: sorbin and SH3 domain-containing protein 1 [K06086]
CBL (106039784): E3 ubiquitin-protein ligase CBL [K04707; EC 2.3.2.27]
CRK (106041393): adapter molecule crk isoform X1 [K04438]
CRKL (106031307): crk-like protein [K04438]
RAPGEF1 (106044103): rap guanine nucleotide exchange factor 1 isoform X1 [K06277]
RHOQ (106048289): rho-related GTP-binding protein RhoQ isoform X1 [K07194]
EXOC7 (106034627): exocyst complex component 7 isoform X1 [K07195]
SREBF1 (125183049): sterol regulatory element-binding protein 1 isoform X1 [K07197]
ACACA (106043774): acetyl-CoA carboxylase 1 isoform X1 [K11262; EC 6.4.1.2, 6.3.4.14, 2.1.3.15]
ACACB (106031086): acetyl-CoA carboxylase 2 isoform X1 [K01946; EC 6.4.1.2, 6.3.4.14, 2.1.3.15]
FASN (106046771): fatty acid synthase [K00665; EC 2.3.1.85]
HK2 (106048916): hexokinase-2 [K00844; EC 2.7.1.1]
HK3 (106049507): hexokinase-3 isoform X1 [K00844; EC 2.7.1.1]
106030903: hexokinase-1 isoform X1 [K00844; EC 2.7.1.1]
106030908: hexokinase HKDC1-like [K00844; EC 2.7.1.1]
GCK (125180994): hexokinase-4 isoform X1 [K12407; EC 2.7.1.2]
PRKAA2 (106033088): 5'-AMP-activated protein kinase catalytic subunit alpha-2 [K07198; EC 2.7.11.31]
PRKAA1 (106036363): 5'-AMP-activated protein kinase catalytic subunit alpha-1 [K07198; EC 2.7.11.31]
PRKAB1 (106031361): 5'-AMP-activated protein kinase subunit beta-1 [K07199]
PRKAB2 (106041622): 5'-AMP-activated protein kinase subunit beta-2 isoform X1 [K07199]
PRKAG1 (106047717): 5'-AMP-activated protein kinase subunit gamma-1 isoform X1 [K07200]
PRKAG3 (106039315): 5'-AMP-activated protein kinase subunit gamma-3 isoform X2 [K07200]
PRKAG2 (106036828): 5'-AMP-activated protein kinase subunit gamma-2 isoform X8 [K07200]
FOXO1 (106035078): forkhead box protein O1 [K07201]
PPARGC1A (106035743): peroxisome proliferator-activated receptor gamma coactivator 1-alpha isoform X2 [K07202]
G6PC1 (106048005): glucose-6-phosphatase catalytic subunit 1 [K01084; EC 3.1.3.9]
G6PC2 (106029962): glucose-6-phosphatase 2 isoform X2 [K01084; EC 3.1.3.9]
106045365: fructose-1,6-bisphosphatase 1 [K03841; EC 3.1.3.11]
106045370: fructose-1,6-bisphosphatase isozyme 2 [K03841; EC 3.1.3.11]
PCK1 (106041991): phosphoenolpyruvate carboxykinase, cytosolic [GTP] [K01596; EC 4.1.1.32]
PCK2 (125181711): phosphoenolpyruvate carboxykinase [GTP], mitochondrial isoform X1 [K01596; EC 4.1.1.32]
136788786: phosphoenolpyruvate carboxykinase [GTP], mitochondrial-like isoform X1 [K01596; EC 4.1.1.32]
MTOR (106040228): serine/threonine-protein kinase mTOR isoform X3 [K07203; EC 2.7.11.1]
RPTOR (106046774): regulatory-associated protein of mTOR isoform X2 [K07204]
RPS6KB2 (125180835): ribosomal protein S6 kinase beta-2 isoform X1 [K04688; EC 2.7.11.1]
RPS6KB1 (106046854): ribosomal protein S6 kinase beta-1 isoform X1 [K04688; EC 2.7.11.1]
RPS6 (106044160): small ribosomal subunit protein eS6 [K02991]
EIF4EBP1 (106044378): eukaryotic translation initiation factor 4E-binding protein 1 [K07205]
EIF4E2 (106044821): eukaryotic translation initiation factor 4E type 2 isoform X4 [K03259]
EIF4E1B (106049504): eukaryotic translation initiation factor 4E type 1B [K03259]
EIF4E (106048946): eukaryotic translation initiation factor 4E isoform X1 [K03259]
TSC1 (106044091): hamartin isoform X1 [K07206]
TSC2 (106032149): tuberin isoform X1 [K07207]
RHEB (106036836): GTP-binding protein Rheb isoform X1 [K07208]
SHC1 (106048510): SHC-transforming protein 1 isoform X1 [K06279]
SHC2 (106049094): SHC-transforming protein 2 [K17447]
SHC3 (106045108): SHC-transforming protein 3 isoform X2 [K17448]
SHC4 (106033799): SHC-transforming protein 4 isoform X1 [K17449]
GRB2 (106034739): growth factor receptor-bound protein 2 [K04364]
SOS2 (106049938): son of sevenless homolog 2 isoform X1 [K03099]
SOS1 (106045585): son of sevenless homolog 1 isoform X1 [K03099]
HRAS (106031749): GTPase HRas [K02833]
KRAS (106038277): GTPase KRas isoform X1 [K07827]
NRAS (106041320): GTPase NRas [K07828]
BRAF (106030997): serine/threonine-protein kinase B-raf isoform X1 [K04365; EC 2.7.11.1]
RAF1 (106040056): RAF proto-oncogene serine/threonine-protein kinase isoform X4 [K04366; EC 2.7.11.1]
MAP2K1 (106043651): dual specificity mitogen-activated protein kinase kinase 1 isoform X2 [K04368; EC 2.7.12.2]
MAP2K2 (106044951): dual specificity mitogen-activated protein kinase kinase 2 [K04369; EC 2.7.12.2]
MAPK1 (106031260): mitogen-activated protein kinase 1 [K04371; EC 2.7.11.24]
MKNK1 (106033042): MAP kinase-interacting serine/threonine-protein kinase 1 isoform X1 [K04372; EC 2.7.11.1]
MKNK2 (106045652): MAP kinase-interacting serine/threonine-protein kinase 2 isoform X1 [K04372; EC 2.7.11.1]
SOCS1 (106041226): suppressor of cytokine signaling 1 [K04694]
SOCS3 (106046730): suppressor of cytokine signaling 3 [K04696]
SOCS4 (106044059): suppressor of cytokine signaling 4 [K04697]
PTPN1 (106041511): tyrosine-protein phosphatase non-receptor type 1 isoform X1 [K05696; EC 3.1.3.48]
PTPRF (106034013): receptor-type tyrosine-protein phosphatase F isoform X1 [K05695; EC 3.1.3.48]
MAPK10 (106041872): mitogen-activated protein kinase 10 isoform X3 [K04440; EC 2.7.11.24]
MAPK8 (106047189): mitogen-activated protein kinase 8 isoform X1 [K04440; EC 2.7.11.24]
MAPK9 (106032805): mitogen-activated protein kinase 9 isoform X1 [K04440; EC 2.7.11.24]
IKBKB (106044397): inhibitor of nuclear factor kappa-B kinase subunit beta isoform X2 [K07209; EC 2.7.11.10]
106042953: phosphatidylinositol 3,4,5-trisphosphate 5-phosphatase 2 [K15909; EC 3.1.3.86]
INPPL1 (125180051): phosphatidylinositol 3,4,5-trisphosphate 5-phosphatase 2 isoform X1 [K15909; EC 3.1.3.86]
INPP5A (106047331): inositol polyphosphate-5-phosphatase A isoform X1 [K01106; EC 3.1.3.56]

[Compounds on the reference map, across all species]
D-Glucose; Starch; 3',5'-Cyclic AMP; Phosphatidylinositol-3,4,5-trisphosphate

[Related pathways]
Glycolysis / Gluconeogenesis; Fatty acid biosynthesis; Starch and sucrose metabolism; MAPK signaling pathway; Phosphatidylinositol signaling system; Apoptosis
